Polypeptide chain elongation in Nannizzia gypsea CBS 118893

Class: Protein biosynthesis. Proteins placed by automatic annotation (unreviewed entries).

Member. Genes: MGYG_02546 (E4UN73)
  ATP + H2O = ADP + phosphate + H(+) [RHEA:13065]
Other members. Genes: MEF1 (MGYG_02835, E4UP97)
